Organism: Mycoplasmopsis bovirhinis. Proteins placed by automatic annotation (unreviewed entries).

Sub-pathway: S-adenosyl-L-methionine from L-methionine
Step 1 of 1: methionine adenosyltransferase (EC 2.5.1.6). Genes: metK (NCTC10118_00629, A0A449AF35)
  L-methionine + ATP + H2O = S-adenosyl-L-methionine + phosphate + diphosphate [RHEA:21080]

Pathway: S-adenosyl-L-methionine biosynthesis (amino-acid biosynthesis) in Mycoplasmopsis bovirhinis.
